CoA synthesis in Acinetobacter pittii WC 136
Subsystem of AGORA2 Acinetobacter pittii WC 136, a genome-scale metabolic model of Acinetobacter pittii WC 136, version 2.01. It holds 11 reactions and 8 genes.

1. acyl-carrier protein synthase (ACPS1), EC 2.7.8.7
   apoprotein + Coenzyme A → acyl carrier protein + proton + adenosine 3,5-bismonophosphate(4-)  (cytosol)

2. 3-methyl-2-oxobutanoate hydroxymethyltransferase (MOHMT), EC 2.1.2.11
   3-methyl-2-oxobutanoate + Water + 5,10-Methylenetetrahydrofolate → 2-Dehydropantoate + 5,6,7,8-Tetrahydrofolate  (cytosol)
   Genes: 903916.3.1777.peg

3. 2 dehydropantoate 2 reductase (DPRr), EC 1.1.1.169
   2-Dehydropantoate + proton + Nicotinamide adenine dinucleotide phosphate - reduced ⇌ Nicotinamide adenine dinucleotide phosphate + (R)-Pantoate  (cytosol)
   Genes: Acinetobacter_pittii_WC_136__.RAST.CDS.549

4. pantothenate synthase (PANTS), EC 6.3.2.1
   beta-alanine + ATP + (R)-Pantoate → AMP + proton + (R)-Pantothenate + Diphosphate  (cytosol)
   Genes: 903916.3.1776.peg

5. Pantothenate Kinase (PNTK), EC 2.7.1.33
   ATP + (R)-Pantothenate → D-4-Phosphopantothenate + ADP + proton  (cytosol)
   Genes: 903916.3.3161_9.peg

6. Phosphopantothenate-Cysteine Ligase (PPNCL3), EC 6.3.2.-, 6.3.2.5
   D-4-Phosphopantothenate + ATP + L-cysteine → N-((R)-4-Phosphopantothenoyl)-L-cysteine + AMP + proton + Diphosphate  (cytosol)
   Genes: Acinetobacter_pittii_WC_136__.RAST.CDS.1256

7. Phosphopantothenoylcysteine Decarboxylase (PPCDC), EC 4.1.1.36
   N-((R)-4-Phosphopantothenoyl)-L-cysteine + proton → Carbon dioxide + Pantetheine 4-phosphate  (cytosol)
   Genes: 903916.3.1237.peg

8. Phosphopantetheine Adenylyltransferase (Ec 2.7.7.3) (PTPAT)
   ATP + proton + Pantetheine 4-phosphate → Dephospho-CoA + Diphosphate  (cytosol)
   Genes: 903916.3.3115_15.peg

9. Dephospho Coenzyme A Kinase (DPCOAK), EC 2.7.1.24
   ATP + Dephospho-CoA → ADP + Coenzyme A + proton  (cytosol)
   Genes: 903916.3.731_12.peg

10. ATP:Pantothenate 4-Phosphotransferase (r0578), EC 2.7.1.33
   ATP + pantetheine ⇌ ADP + proton + Pantetheine 4-phosphate  (cytosol)
   Genes: 903916.3.3161_9.peg

11. (R)-4-Phosphopantothenate:L-Cysteine Ligase Ec:6.3.2.5 (r0671)
   D-4-Phosphopantothenate + CTP + L-cysteine → N-((R)-4-Phosphopantothenoyl)-L-cysteine + CMP + proton + Diphosphate  (cytosol)
   Genes: 903916.3.1237.peg

Genes: 903916.3.731_12.peg, Acinetobacter_pittii_WC_136__.RAST.CDS.549, 903916.3.1777.peg, 903916.3.1776.peg, 903916.3.3161_9.peg, 903916.3.1237.peg, Acinetobacter_pittii_WC_136__.RAST.CDS.1256, 903916.3.3115_15.peg